L-lysine biosynthesis VI in Aureococcus anophagefferens
Subsystem of phaeogem Aureococcus anophagefferens, a genome-scale metabolic model of Aureococcus anophagefferens. It holds 7 reactions and 12 genes.

1. L-Aspartate-4-semialdehyde:NADP+ oxidoreductase (phosphorylating)
   L-aspartate 4-semialdehyde + phosphate + NADP+ <=> L-aspartyl-4-phosphate + NADPH + H+  (cytosol)
   Genes: (EGB05362) or (EGB06105)

2. ATP:L-aspartate 4-phosphotransferase
   L-aspartate + ATP => L-aspartyl-4-phosphate + ADP  (cytosol)
   Genes: (EGB10467) or (EGB05115) or (EGB08471)

3. LL-2,6-Diaminoheptanedioate 2-epimerase
   L,L-diaminopimelate <=> meso-diaminopimelate  (cytosol)
   Genes: EGB09281

4. meso-2,6-Diaminoheptanedioate carboxy-lyase
   meso-diaminopimelate + H+ => L-lysine + CO2  (cytosol)
   Genes: (EGB03577) or (EGB12194)

5. L-Aspartate-4-semialdehyde hydro-lyase (adding pyruvate and
   pyruvate + L-aspartate 4-semialdehyde => (2S,4S)-4-hydroxy-2,3,4,5-tetrahydrodipicolinate + H2O + H+  (cytosol)
   Genes: EGB03879 and EGB12188

6. RXN-14014
   (2S,4S)-4-hydroxy-2,3,4,5-tetrahydrodipicolinate + NAD(P)H + H+ => (S)-2,3,4,5-tetrahydrodipicolinate + NAD(P)+ + H2O  (cytosol)
   Genes: EGB08592

7. LL-2,6-diaminoheptanedioate:2-oxoglutarate aminotransferase
   L,L-diaminopimelate + 2-oxoglutarate <=> (S)-2,3,4,5-tetrahydrodipicolinate + L-glutamate + H2O + H+  (cytosol)
   Genes: EGB10053